Organism: Microbacterium halimionae. Proteins placed by automatic annotation (unreviewed entries).

Sub-pathway: IMP from hypoxanthine
Step 1 of 1: hypoxanthine phosphoribosyltransferase (EC 2.4.2.8). Genes: FHX48_002793 (A0A7W3JRN7)
  IMP + diphosphate = hypoxanthine + 5-phospho-alpha-D-ribose 1-diphosphate [RHEA:17973]
  GMP + diphosphate = guanine + 5-phospho-alpha-D-ribose 1-diphosphate [RHEA:25424]

Pathway: IMP biosynthesis via salvage pathway (purine metabolism) in Microbacterium halimionae.
